# Ribosome - Mycoplasma cavipharyngis
KEGG pathway mcag03010
Organism: Mycoplasma cavipharyngis (Prokaryotes > Bacteria > Mycoplasmatota > Mycoplasmoides)
Genes are placed on KEGG's reference pathway by orthology. The organism may not use every step.
Class: Genetic Information Processing > Translation

Genes:
MCAV_00290: SSU ribosomal protein S2p (SAe) [K02967]
MCAV_03250: SSU ribosomal protein S3p (S3e) [K02982]
MCAV_05520: SSU ribosomal protein S4p (S9e), zinc-independent [K02986]
MCAV_03360: SSU ribosomal protein S5p (S2e) [K02988]
MCAV_05130: SSU ribosomal protein S6p [K02990]
MCAV_02740: SSU ribosomal protein S7p (S5e) [K02992]
MCAV_03330: SSU ribosomal protein S8p (S15Ae) [K02994]
MCAV_03560: SSU ribosomal protein S9p (S16e) [K02996]
MCAV_03180: SSU ribosomal protein S10p (S20e) [K02946]
MCAV_03440: SSU ribosomal protein S11p (S14e) [K02948]
MCAV_02750: SSU ribosomal protein S12p (S23e) [K02950]
MCAV_03430: SSU ribosomal protein S13p (S18e) [K02952]
MCAV_03320: SSU ribosomal protein S14p [K02954]
MCAV_00170: SSU ribosomal protein S15p (S13e) [K02956]
MCAV_00540: SSU ribosomal protein S16p [K02959]
MCAV_03280: SSU ribosomal protein S17p (S11e) [K02961]
MCAV_05150: SSU ribosomal protein S18p, zinc-independent [K02963]
MCAV_03230: SSU ribosomal protein S19p (S15e) [K02965]
MCAV_07780: SSU ribosomal protein S20p [K02968]
MCAV_07790: SSU ribosomal protein S21p [K02970]
MCAV_06660: LSU ribosomal protein L1p (L10Ae) [K02863]
MCAV_03220: LSU ribosomal protein L2p (L8e) [K02886]
MCAV_03190: LSU ribosomal protein L3p (L3e) [K02906]
MCAV_03200: LSU ribosomal protein L4p (L1e) [K02926]
MCAV_03310: LSU ribosomal protein L5p (L11e) [K02931]
MCAV_03340: LSU ribosomal protein L6p (L9e) [K02933]
MCAV_03640: LSU ribosomal protein L9p [K02939]
MCAV_02130: LSU ribosomal protein L10p [K02864]
MCAV_06670: LSU ribosomal protein L11p (L12e) [K02867]
MCAV_02120: LSU ribosomal protein L7p/L12p (P1/P2) [K02935]
MCAV_03550: LSU ribosomal protein L13p (L13Ae) [K02871]
MCAV_03290: LSU ribosomal protein L14p (L23e) [K02874]
MCAV_03370: LSU ribosomal protein L15p (L27Ae) [K02876]
MCAV_03260: LSU ribosomal protein L16p (L10e) [K02878]
MCAV_03460: LSU ribosomal protein L17p [K02879]
MCAV_03350: LSU ribosomal protein L18p (L5e) [K02881]
MCAV_00530: LSU ribosomal protein L19p [K02884]
MCAV_04730: LSU ribosomal protein L20p [K02887]
MCAV_06700: LSU ribosomal protein L21p [K02888]
MCAV_03240: LSU ribosomal protein L22p (L17e) [K02890]
MCAV_03210: LSU ribosomal protein L23p [K02892]
MCAV_03300: LSU ribosomal protein L24p (L26e) [K02895]
MCAV_06680: LSU ribosomal protein L27p [K02899]
MCAV_04150: LSU ribosomal protein L28p, zinc-independent [K02902]
MCAV_03270: LSU ribosomal protein L29p [K02904]
MCAV_06080: LSU ribosomal protein L31p [K02909]
MCAV_00340: LSU ribosomal protein L32p, zinc-dependent [K02911]
MCAV_05210: LSU ribosomal protein L33p [K02913]
MCAV_05940: LSU ribosomal protein L33p [K02913]
MCAV_08240: LSU ribosomal protein L34p [K02914]
MCAV_04720: LSU ribosomal protein L35p [K02916]
MCAV_03420: LSU ribosomal protein L36p, zinc-dependent [K02919]
